Organism: Sneathiella litorea. Proteins placed by automatic annotation (unreviewed entries).

Sub-pathway: (S)-allantoin from urate
Step 3 of 3: 2-oxo-4-hydroxy-4-carboxy-5-ureidoimidazoline decarboxylase (EC 4.1.1.97). Genes: uraD (GQE98_11845, A0A6L8W8B0)
  5-hydroxy-2-oxo-4-ureido-2,5-dihydro-1H-imidazole-5-carboxylate + H(+) = (S)-allantoin + CO2 [RHEA:26301]

Pathway: urate degradation (purine metabolism) in Sneathiella litorea.
